Organism: Mus musculus (translated from human by orthology)

Regulation collected from pathway and interaction resources:
1. Ar (Androgen receptor) regulates transcription of [this gene product] [HTRIdb; PMID 20610535]

Target: Lmln
Identifier: Q8BMN4
Protein name: Leishmanolysin-like peptidase